L-lysine degradation via saccharopine pathway in Dictyostelium purpureum

Class: Amino-acid degradation. Proteins placed by automatic annotation (unreviewed entries).

Other members. Genes: DICPUDRAFT_46241 (F0ZE13), DICPUDRAFT_51448 (F1A3U9)
